# Protein homeostasis > autophagy > initiation complex > accessory component ATG13

Organism: Brachypodium distachyon
Source: MapMan bin assignment (PLAZA 5.0)

Genes assigned to this bin (3):
- LOC100821564 (autophagy-related protein 13a)
- LOC100828222 (autophagy-related protein 13b)
- LOC100834008 (autophagy-related protein 13a)

Identifier: 19.3.1.2
Parent bin: Protein homeostasis > autophagy > initiation complex
